Thiamine diphosphate biosynthesis in Acinetobacter genomosp. 33YU

Class: Cofactor biosynthesis. Proteins placed by automatic annotation (unreviewed entries).

Sub-pathway: 4-methyl-5-(2-phosphoethyl)-thiazole from 5-(2-hydroxyethyl)-4-methylthiazole
Step 1 of 1: hydroxyethylthiazole kinase (EC 2.7.1.50). Genes: thiM (AC058_10430, A0A1V2UWF6)
  5-(2-hydroxyethyl)-4-methylthiazole + ATP = 4-methyl-5-(2-phosphooxyethyl)-thiazole + ADP + H(+) [RHEA:24212]

Sub-pathway: thiamine phosphate from 4-amino-2-methyl-5-diphosphomethylpyrimidine and 4-methyl-5-(2-phosphoethyl)-thiazole
Step 1 of 1: thiamine phosphate synthase (EC 2.5.1.3). Genes: thiE (AC058_12525, A0A1V2UUS6)
  2-[(2R,5Z)-2-carboxy-4-methylthiazol-5(2H)-ylidene]ethyl phosphate + 4-amino-2-methyl-5-(diphosphooxymethyl)pyrimidine + 2 H(+) = thiamine phosphate + CO2 + diphosphate [RHEA:47844]
  2-(2-carboxy-4-methylthiazol-5-yl)ethyl phosphate + 4-amino-2-methyl-5-(diphosphooxymethyl)pyrimidine + 2 H(+) = thiamine phosphate + CO2 + diphosphate [RHEA:47848]
  4-methyl-5-(2-phosphooxyethyl)-thiazole + 4-amino-2-methyl-5-(diphosphooxymethyl)pyrimidine + H(+) = thiamine phosphate + diphosphate [RHEA:22328]

Sub-pathway: thiamine diphosphate from thiamine phosphate
Step 1 of 1: thiamine-phosphate kinase (EC 2.7.4.16). Genes: thiL (AC058_05405, A0A1V2UZ98)
  thiamine phosphate + ATP = thiamine diphosphate + ADP [RHEA:15913]

Not placed at a step:
Member: phosphomethylpyrimidine synthase (EC 4.1.99.17). Genes: thiC (AC058_15625, A0A1V2V5A9)
  5-amino-1-(5-phospho-beta-D-ribosyl)imidazole + S-adenosyl-L-methionine = 4-amino-2-methyl-5-(phosphooxymethyl)pyrimidine + CO + 5'-deoxyadenosine + formate + L-methionine + 3 H(+) [RHEA:24840]
Member: thiazole synthase (EC 2.8.1.10). Genes: thiG (AC058_11520, A0A1V2UQY9)
  [ThiS sulfur-carrier protein]-C-terminal-Gly-aminoethanethioate + 2-iminoacetate + 1-deoxy-D-xylulose 5-phosphate = [ThiS sulfur-carrier protein]-C-terminal Gly-Gly + 2-[(2R,5Z)-2-carboxy-4-methylthiazol-5(2H)-ylidene]ethyl phosphate + 2 H2O + H(+) [RHEA:26297]
Member: aminopyrimidine aminohydrolase (EC 3.5.99.2). Genes: AC058_05950 (A0A1V2UZG0)
  4-amino-5-aminomethyl-2-methylpyrimidine + H2O = 4-amino-5-hydroxymethyl-2-methylpyrimidine + NH4(+) [RHEA:31799]
  thiamine + H2O = 5-(2-hydroxyethyl)-4-methylthiazole + 4-amino-5-hydroxymethyl-2-methylpyrimidine + H(+) [RHEA:17509]
Other members. Genes: AC058_16770 (A0A1V2USV6)
